3,4-dihydroxybenzoate biosynthesis in Marinobacterium stanieri

Class: Aromatic compound metabolism. Proteins placed by automatic annotation (unreviewed entries).

Sub-pathway: 3,4-dihydroxybenzoate from 3-dehydroquinate
Step 2 of 2: 3-dehydroshikimate dehydratase (EC 4.2.1.118). Genes: SAMN05421647_108196 (A0A1N6VDL4)
  3-dehydroshikimate = 3,4-dihydroxybenzoate + H2O [RHEA:24848]
